CTP biosynthesis via de novo pathway in Candidatus Doolittlea endobia

Class: Pyrimidine metabolism. Proteins placed by automatic annotation (unreviewed entries).

Sub-pathway: UDP from UMP (UMPK route)
Step 1 of 1: UMP kinase (EC 2.7.4.22). Genes: pyrH (MHIR_DE00694, A0A143WTL1)
  UMP + ATP = UDP + ADP [RHEA:24400]

Sub-pathway: CTP from UDP
Step 2 of 2: CTP synthase (glutamine hydrolyzing) (EC 6.3.4.2). Genes: pyrG (MHIR_DE00153, A0A143WRY8)
  UTP + L-glutamine + ATP + H2O = CTP + L-glutamate + ADP + phosphate + 2 H(+) [RHEA:26426]
  UTP + NH4(+) + ATP = CTP + ADP + phosphate + 2 H(+) [RHEA:16597]
  L-glutamine + H2O = L-glutamate + NH4(+) [RHEA:15889]
